One subsystem of EMBL GEMs Salisediminibacterium haloalkalitolerans 10nlg, a genome-scale metabolic model of Salisediminibacterium haloalkalitolerans 10nlg: 88 reactions and 16 genes.
The model file names no subsystems; reactions are grouped by the subsystem or pathway that their identifiers have in BiGG, VMH, KEGG or MetaCyc, so a group may be only a fragment of its pathway.

1. 2-acyl-glycerophospho-ethanolamine acyltransferase (n-C14:0)
   2-Acyl-sn-glycero-3-phosphoethanolamine (n-C14:0) + ATP + Tetradecanoate (n-C14:0) => AMP + Phosphatidylethanolamine (ditetradecanoyl, n-C14:0) + Diphosphate  (cytosol)
   Genes: WP_093075322.1

2. 2-acyl-glycerophospho-ethanolamine acyltransferase (n-C14:1)
   2-Acyl-sn-glycero-3-phosphoethanolamine (n-C14:1) + ATP + Tetradecenoate (n-C14:1) => AMP + Phosphatidylethanolamine (ditetradec-7-enoyl, n-C14:1) + Diphosphate  (cytosol)
   Genes: WP_093075322.1

3. 2-acyl-glycerophospho-glycerol acyltransferase (n-C14:0)
   2-Acyl-sn-glycero-3-phosphoglycerol (n-C14:0) + ATP + Tetradecanoate (n-C14:0) => AMP + Phosphatidylglycerol (ditetradecanoyl, n-C14:0) + Diphosphate  (cytosol)
   Genes: WP_093075322.1

4. 2-acyl-glycerophospho-glycerol acyltransferase (n-C14:1)
   2-Acyl-sn-glycero-3-phosphoglycerol (n-C14:1) + ATP + Tetradecenoate (n-C14:1) => AMP + Phosphatidylglycerol (ditetradec-7-enoyl, n-C14:1) + Diphosphate  (cytosol)
   Genes: WP_093075322.1

5. Acyl-(acyl carrier protein):phosphate acyltransferase (C12:0)
   Dodecanoyl-ACP (n-C12:0ACP) + H+ + Phosphate => Acyl carrier protein + Dodecanoly-phosphate (n-C12:0)  (cytosol)

6. Acyl-phosphate:glycerol-3-phosphate acyltransferase (C12:0)
   Dodecanoly-phosphate (n-C12:0) + Glycerol 3-phosphate => 1-dodecanoyl-sn-glycerol 3-phosphate + H+ + Phosphate  (cytosol)
   Genes: WP_093071550.1

7. 1-tetradecanoyl-sn-glycerol 3-phosphate O-acyltransferase (n-C12:0), EC 2.3.1.51
   1-dodecanoyl-sn-glycerol 3-phosphate + Dodecanoyl-ACP (n-C12:0ACP) => Acyl carrier protein + 1,2-didodecanoyl-sn-glycerol 3-phosphate  (cytosol)
   Genes: WP_093071606.1 or WP_093073067.1

8. CDP-diacylglycerol synthetase (n-C12:0), EC 2.7.7.41
   CTP + H+ + 1,2-didodecanoyl-sn-glycerol 3-phosphate => CDP-1,2-didodecanoylglycerol + Diphosphate  (cytosol)
   Genes: WP_093073469.1

9. Phosphatidylglycerol synthase (n-C12:0), EC 2.7.8.5
   CDP-1,2-didodecanoylglycerol + Glycerol 3-phosphate => CMP + H+ + Phosphatidylglycerophosphate (didodecanoyl, n-C12:0)  (cytosol)

10. Phosphatidylserine syntase (n-C12:0), EC 2.7.8.8
   CDP-1,2-didodecanoylglycerol + L-Serine => CMP + H+ + Phosphatidylserine (didodecanoyl, n-C12:0)  (cytosol)
   Genes: WP_093072320.1

11. Phosphatidylserine decarboxylase (n-C12:0), EC 4.1.1.65
   H+ + Phosphatidylserine (didodecanoyl, n-C12:0) => CO2 + Phosphatidylethanolamine (didodecanoyl, n-C12:0)  (cytosol)

12. Acylphosphatase (C12:0)
   Dodecanoly-phosphate (n-C12:0) + H2O => Dodecanoate (n-C12:0) + 2 H+ + Phosphate  (cytosol)
   Genes: WP_093073069.1

13. 2-acyl-glycerophospho-glycerol acyltransferase (n-C12:0)
   2-Acyl-sn-glycero-3-phosphoglycerol (n-C12:0) + ATP + Dodecanoate (n-C12:0) => AMP + Phosphatidylglycerol (didodecanoyl, n-C12:0) + Diphosphate  (cytosol)
   Genes: WP_093075322.1

14. Diacylglycerol kinase (n-C14:0)
   1,2-Diacyl-sn-glycerol (ditetradecanoyl, n-C14:0) + ATP => ADP + H+ + 1,2-ditetradecanoyl-sn-glycerol 3-phosphate  (cytosol)
   Genes: WP_093074136.1

15. CDP-diacylglycerol synthetase (n-C14:0), EC 2.7.7.41
   CTP + H+ + 1,2-ditetradecanoyl-sn-glycerol 3-phosphate => CDP-1,2-ditetradecanoylglycerol + Diphosphate  (cytosol)
   Genes: WP_093073469.1

16. Phosphatidylglycerol synthase (n-C14:0)
   CDP-1,2-ditetradecanoylglycerol + Glycerol 3-phosphate => CMP + H+ + Phosphatidylglycerophosphate (ditetradecanoyl, n-C14:0)  (cytosol)

17. Diacylglycerol kinase (n-C16:0), EC 2.7.1.107
   1,2-Diacyl-sn-glycerol (dihexadecanoyl, n-C16:0) + ATP => ADP + H+ + 1,2-dihexadecanoyl-sn-glycerol 3-phosphate  (cytosol)
   Genes: WP_093074136.1

18. CDP-diacylglycerol synthetase (n-C16:0), EC 2.7.7.41
   CTP + H+ + 1,2-dihexadecanoyl-sn-glycerol 3-phosphate => CDP-1,2-dihexadecanoylglycerol + Diphosphate  (cytosol)
   Genes: WP_093073469.1

19. CDPPT160
   CDP-1,2-dihexadecanoylglycerol + Myo-Inositol => CMP + H+ + Phosphatidyl 1D myo inositol  (cytosol)

20. Phosphatidylserine syntase (n-C16:0), EC 2.7.8.8
   CDP-1,2-dihexadecanoylglycerol + L-Serine => CMP + H+ + Phosphatidylserine (dihexadecanoyl, n-C16:0)  (cytosol)
   Genes: WP_093072320.1

21. Phosphatidylserine decarboxylase (n-C16:0), EC 4.1.1.65
   H+ + Phosphatidylserine (dihexadecanoyl, n-C16:0) => CO2 + Phosphatidylethanolamine (dihexadecanoyl, n-C16:0)  (cytosol)

22. Diacylglycerol kinase (n-C16:1)
   1,2-Diacyl-sn-glycerol (dihexadec-9-enoyl, n-C16:1) + ATP => ADP + H+ + 1,2-dihexadec-9-enoyl-sn-glycerol 3-phosphate  (cytosol)
   Genes: WP_093074136.1

23. CDP-diacylglycerol synthetase (n-C16:1), EC 2.7.7.41
   CTP + H+ + 1,2-dihexadec-9-enoyl-sn-glycerol 3-phosphate => CDP-1,2-dihexadec-9-enoylglycerol + Diphosphate  (cytosol)
   Genes: WP_093073469.1

24. Phosphatidylglycerol synthase (n-C16:1), EC 2.7.8.5
   CDP-1,2-dihexadec-9-enoylglycerol + Glycerol 3-phosphate => CMP + H+ + Phosphatidylglycerophosphate (dihexadec-9-enoyl, n-C16:1)  (cytosol)

25. Diacylglycerol kinase (n-C18:0)
   1,2-Diacyl-sn-glycerol (dioctadecanoyl, n-C18:0) + ATP => ADP + H+ + 1,2-dioctadecanoyl-sn-glycerol 3-phosphate  (cytosol)
   Genes: WP_093074136.1

26. CDP-diacylglycerol synthetase (n-C18:0), EC 2.7.7.41
   CTP + H+ + 1,2-dioctadecanoyl-sn-glycerol 3-phosphate => CDP-1,2-dioctadecanoylglycerol + Diphosphate  (cytosol)
   Genes: WP_093073469.1

27. Phosphatidylglycerol synthase (n-C18:0), EC 2.7.8.5
   CDP-1,2-dioctadecanoylglycerol + Glycerol 3-phosphate => CMP + H+ + Phosphatidylglycerophosphate (dioctadecanoyl, n-C18:0)  (cytosol)

28. Phosphatidylserine syntase (n-C18:0), EC 2.7.8.8
   CDP-1,2-dioctadecanoylglycerol + L-Serine => CMP + H+ + Phosphatidylserine (dioctadecanoyl, n-C18:0)  (cytosol)
   Genes: WP_093072320.1

29. Phosphatidylserine decarboxylase (n-C18:0), EC 4.1.1.65
   H+ + Phosphatidylserine (dioctadecanoyl, n-C18:0) => CO2 + Phosphatidylethanolamine (dioctadecanoyl, n-C18:0)  (cytosol)

30. Lysophospholipase L2 (2-acylglycerophosphoethanolamine, n-C12:0)
   2-Acyl-sn-glycero-3-phosphoethanolamine (n-C12:0) + H2O => Dodecanoate (n-C12:0) + Sn-Glycero-3-phosphoethanolamine + H+  (cytosol)

31. Glycerophosphodiester phosphodiesterase (Glycerophosphoethanolamine), EC 3.1.4.46
   Sn-Glycero-3-phosphoethanolamine + H2O => Ethanolamine + Glycerol 3-phosphate + H+  (cytosol)
   Genes: WP_093072371.1 or WP_093074987.1

32. Glycerol-3-phosphate acyltransferase (C12:0), EC 2.3.1.15
   Dodecanoyl-ACP (n-C12:0ACP) + Glycerol 3-phosphate => 1-dodecanoyl-sn-glycerol 3-phosphate + Acyl carrier protein  (cytosol)
   Genes: WP_093071764.1

33. Glycerol-3-phosphate acyltransferase (C14:0), EC 2.3.1.15
   Glycerol 3-phosphate + Myristoyl-ACP (n-C14:0ACP) => 1-tetradecanoyl-sn-glycerol 3-phosphate + Acyl carrier protein  (cytosol)
   Genes: WP_093071764.1

34. 1-tetradecanoyl-sn-glycerol 3-phosphate O-acyltransferase (n-C14:0), EC 2.3.1.51
   1-tetradecanoyl-sn-glycerol 3-phosphate + Myristoyl-ACP (n-C14:0ACP) => Acyl carrier protein + 1,2-ditetradecanoyl-sn-glycerol 3-phosphate  (cytosol)
   Genes: WP_093071606.1 or WP_093073067.1

35. Glycerol-3-phosphate acyltransferase (C16:0), EC 2.3.1.15
   Glycerol 3-phosphate + Palmitoyl-ACP (n-C16:0ACP) => 1-hexadecanoyl-sn-glycerol 3-phosphate + Acyl carrier protein  (cytosol)
   Genes: WP_093071550.1 or WP_093071764.1

36. 1-hexadecanoyl-sn-glycerol 3-phosphate O-acyltransferase (n-C16:0), EC 2.3.1.51
   1-hexadecanoyl-sn-glycerol 3-phosphate + Palmitoyl-ACP (n-C16:0ACP) => Acyl carrier protein + 1,2-dihexadecanoyl-sn-glycerol 3-phosphate  (cytosol)
   Genes: WP_093071606.1 or WP_093071672.1 or WP_093073067.1

37. Glycerol-3-phosphate acyltransferase (C16:1), EC 2.3.1.15
   Glycerol 3-phosphate + Cis-hexadec-9-enoyl-[acyl-carrier protein] (n-C16:1) => 1-hexadec-9-enoyl-sn-glycerol 3-phosphate + Acyl carrier protein  (cytosol)
   Genes: WP_093071550.1 or WP_093071764.1

38. 1-hexadec-7-enoyl-sn-glycerol 3-phosphate O-acyltransferase (n-C16:1), EC 2.3.1.51
   1-hexadec-9-enoyl-sn-glycerol 3-phosphate + Cis-hexadec-9-enoyl-[acyl-carrier protein] (n-C16:1) => Acyl carrier protein + 1,2-dihexadec-9-enoyl-sn-glycerol 3-phosphate  (cytosol)
   Genes: WP_093071606.1 or WP_093071672.1 or WP_093073067.1

39. Glycerol-3-phosphate acyltransferase (C18:0), EC 2.3.1.15
   Glycerol 3-phosphate + Octadecanoyl-ACP (n-C18:0ACP) => 1-octadecanoyl-sn-glycerol 3-phosphate + Acyl carrier protein  (cytosol)
   Genes: WP_093071550.1 or WP_093071764.1

40. 1-octadecanoyl-sn-glycerol 3-phosphate O-acyltransferase (n-C18:0), EC 2.3.1.51
   1-octadecanoyl-sn-glycerol 3-phosphate + Octadecanoyl-ACP (n-C18:0ACP) => Acyl carrier protein + 1,2-dioctadecanoyl-sn-glycerol 3-phosphate  (cytosol)
   Genes: WP_093071606.1 or WP_093071672.1 or WP_093073067.1

41. Glycerol-3-phosphate acyltransferase (C18:1), EC 2.3.1.15
   Glycerol 3-phosphate + Cis-octadec-11-enoyl-[acyl-carrier protein] (n-C18:1) => 1-octadec-11-enoyl-sn-glycerol 3-phosphate + Acyl carrier protein  (cytosol)
   Genes: WP_093071550.1 or WP_093071764.1

42. 1-octadec-7-enoyl-sn-glycerol 3-phosphate O-acyltransferase (n-C18:1), EC 2.3.1.51
   1-octadec-11-enoyl-sn-glycerol 3-phosphate + Cis-octadec-11-enoyl-[acyl-carrier protein] (n-C18:1) => Acyl carrier protein + 1,2-dioctadec-11-enoyl-sn-glycerol 3-phosphate  (cytosol)
   Genes: WP_093071606.1 or WP_093071672.1 or WP_093073067.1

43. CDP-diacylglycerol synthetase (n-C18:1), EC 2.7.7.41
   CTP + H+ + 1,2-dioctadec-11-enoyl-sn-glycerol 3-phosphate => CDP-1,2-dioctadec-11-enoylglycerol + Diphosphate  (cytosol)
   Genes: WP_093073469.1

44. Phosphatidylglycerol synthase (n-C18:1), EC 2.7.8.5
   CDP-1,2-dioctadec-11-enoylglycerol + Glycerol 3-phosphate => CMP + H+ + Phosphatidylglycerophosphate (dioctadec-11-enoyl, n-C18:1)  (cytosol)

45. Glycerol-3-phosphate dehydrogenase (NAD), EC 1.1.1.94
   Glycerol 3-phosphate + NAD+ <=> Dihydroxyacetone phosphate + H+ + NADH  (cytosol)
   Genes: WP_093071549.1 or WP_093073338.1

46. Glycerol 3 phosphate dehydrogenase  menaquinone 7
   Glycerol 3-phosphate + Menaquinone 7 => Dihydroxyacetone phosphate + Menaquinol 7  (cytosol)
   Genes: WP_093072768.1

47. Lysophospholipase L2 (2-acylglycerophosphoethanolamine, n-C16:0), EC 3.1.1.5
   2-Acyl-sn-glycero-3-phosphoethanolamine (n-C16:0) + H2O => Sn-Glycero-3-phosphoethanolamine + H+ + Hexadecanoate (n-C16:0)  (cytosol)
   Genes: WP_093072092.1

48. 2-acyl-glycerophospho-ethanolamine acyltransferase (n-C16:0), EC 2.3.1.40
   2-Acyl-sn-glycero-3-phosphoethanolamine (n-C16:0) + ATP + Hexadecanoate (n-C16:0) => AMP + Phosphatidylethanolamine (dihexadecanoyl, n-C16:0) + Diphosphate  (cytosol)
   Genes: WP_093075322.1

49. 2-acyl-glycerophospho-glycerol acyltransferase (n-C16:0)
   2-Acyl-sn-glycero-3-phosphoglycerol (n-C16:0) + ATP + Hexadecanoate (n-C16:0) => AMP + Phosphatidylglycerol (dihexadecanoyl, n-C16:0) + Diphosphate  (cytosol)
   Genes: WP_093075322.1

50. Lysophospholipase L2 (2-acylglycerophosphoethanolamine, n-C18:0), EC 3.1.1.5
   2-Acyl-sn-glycero-3-phosphoethanolamine (n-C18:0) + H2O => Sn-Glycero-3-phosphoethanolamine + H+ + Octadecanoate (n-C18:0)  (cytosol)
   Genes: WP_093072092.1

51. 2-acyl-glycerophospho-ethanolamine acyltransferase (n-C18:0), EC 2.3.1.40
   2-Acyl-sn-glycero-3-phosphoethanolamine (n-C18:0) + ATP + Octadecanoate (n-C18:0) => AMP + Phosphatidylethanolamine (dioctadecanoyl, n-C18:0) + Diphosphate  (cytosol)
   Genes: WP_093075322.1

52. 2-acyl-glycerophospho-glycerol acyltransferase (n-C18:0)
   2-Acyl-sn-glycero-3-phosphoglycerol (n-C18:0) + ATP + Octadecanoate (n-C18:0) => AMP + Phosphatidylglycerol (dioctadecanoyl, n-C18:0) + Diphosphate  (cytosol)
   Genes: WP_093075322.1

53. Lysophospholipase L2 (2-acylglycerophosphoglycerol, n-C12:0)
   2-Acyl-sn-glycero-3-phosphoglycerol (n-C12:0) + H2O => Dodecanoate (n-C12:0) + Glycerophosphoglycerol + H+  (cytosol)

54. Glycerophosphodiester phosphodiesterase (Glycerophosphoglycerol), EC 3.1.4.46
   Glycerophosphoglycerol + H2O => Glycerol + Glycerol 3-phosphate + H+  (cytosol)
   Genes: WP_093072371.1 or WP_093074987.1

55. Lysophospholipase L2 (2-acylglycerophosphoglycerol, n-C16:1)
   2-Acyl-sn-glycero-3-phosphoglycerol (n-C16:1) + H2O => Glycerophosphoglycerol + H+ + Hexadecenoate (n-C16:1)  (cytosol)

56. 2-acyl-glycerophospho-ethanolamine acyltransferase (n-C16:1)
   2-Acyl-sn-glycero-3-phosphoethanolamine (n-C16:1) + ATP + Hexadecenoate (n-C16:1) => AMP + Phosphatidylethanolamine (dihexadec-9enoyl, n-C16:1) + Diphosphate  (cytosol)
   Genes: WP_093075322.1

57. 2-acyl-glycerophospho-glycerol acyltransferase (n-C16:1)
   2-Acyl-sn-glycero-3-phosphoglycerol (n-C16:1) + ATP + Hexadecenoate (n-C16:1) => AMP + Phosphatidylglycerol (dihexadec-9-enoyl, n-C16:1) + Diphosphate  (cytosol)
   Genes: WP_093075322.1

58. Lysophospholipase L2 (2-acylglycerophosphoglycerol, n-C18:1)
   2-Acyl-sn-glycero-3-phosphoglycerol (n-C18:1) + H2O => Glycerophosphoglycerol + H+ + Octadecenoate (n-C18:1)  (cytosol)

59. 2-acyl-glycerophospho-ethanolamine acyltransferase (n-C18:1)
   2-Acyl-sn-glycero-3-phosphoethanolamine (n-C18:1) + ATP + Octadecenoate (n-C18:1) => AMP + Phosphatidylethanolamine (dioctadec-11-enoyl, n-C18:1) + Diphosphate  (cytosol)
   Genes: WP_093075322.1

60. 2-acyl-glycerophospho-glycerol acyltransferase (n-C18:1)
   2-Acyl-sn-glycero-3-phosphoglycerol (n-C18:1) + ATP + Octadecenoate (n-C18:1) => AMP + Phosphatidylglycerol (dioctadec-11-enoyl, n-C18:1) + Diphosphate  (cytosol)
   Genes: WP_093075322.1

61. Phosphatidate phosphatase (periplasmic, n-C14:0)
   H2O + 1,2-ditetradecanoyl-sn-glycerol 3-phosphate => 1,2-Diacyl-sn-glycerol (ditetradecanoyl, n-C14:0) + Phosphate  (periplasm)

62. Phosphatidate phosphatase (periplasmic, n-C16:0), EC 3.1.3.4
   H2O + 1,2-dihexadecanoyl-sn-glycerol 3-phosphate => 1,2-Diacyl-sn-glycerol (dihexadecanoyl, n-C16:0) + Phosphate  (periplasm)

63. Phosphatidate phosphatase (periplasmic, n-C16:1)
   H2O + 1,2-dihexadec-9-enoyl-sn-glycerol 3-phosphate => 1,2-Diacyl-sn-glycerol (dihexadec-9-enoyl, n-C16:1) + Phosphate  (periplasm)

64. Phosphatidylglycerol phosphate phosphatase (periplasm, n-C14:0), EC 3.1.3.27
   H2O + Phosphatidylglycerophosphate (didodecanoyl, n-C12:0) => Phosphatidylglycerol (didodecanoyl, n-C12:0) + Phosphate  (periplasm)

65. Phospholipase A1 (phosphatidylglycerol, n-C12:0) (periplasm)
   H2O + Phosphatidylglycerol (didodecanoyl, n-C12:0) => 2-Acyl-sn-glycero-3-phosphoglycerol (n-C12:0) + Dodecanoate (n-C12:0) + H+  (periplasm)

66. Phosphatidylglycerol phosphate phosphatase (periplasm, n-C14:0)
   H2O + Phosphatidylglycerophosphate (ditetradecanoyl, n-C14:0) => Phosphatidylglycerol (ditetradecanoyl, n-C14:0) + Phosphate  (periplasm)

67. Phospholipase A1 (phosphatidylglycerol, n-C14:0) (periplasm)
   H2O + Phosphatidylglycerol (ditetradecanoyl, n-C14:0) => 2-Acyl-sn-glycero-3-phosphoglycerol (n-C14:0) + H+ + Tetradecanoate (n-C14:0)  (periplasm)

68. Phospholipase A2 (phosphatidylglycerol, n-C14:0) (periplasm)
   H2O + Phosphatidylglycerol (ditetradecanoyl, n-C14:0) => 1-Acyl-sn-glycero-3-phosphoglycerol (n-C14:0) + H+ + Tetradecanoate (n-C14:0)  (periplasm)

69. Lysophospholipase L1 (2-acylglycerophosphoglycerol, n-C14:0) (periplasm)
   1-Acyl-sn-glycero-3-phosphoglycerol (n-C14:0) + H2O => Glycerophosphoglycerol + H+ + Tetradecanoate (n-C14:0)  (periplasm)

70. Phosphatidylglycerol phosphate phosphatase (periplasm, n-C16:1), EC 3.1.3.27
   H2O + Phosphatidylglycerophosphate (dihexadec-9-enoyl, n-C16:1) => Phosphatidylglycerol (dihexadec-9-enoyl, n-C16:1) + Phosphate  (periplasm)

71. Phospholipase A1 (phosphatidylglycerol, n-C16:1) (periplasm)
   H2O + Phosphatidylglycerol (dihexadec-9-enoyl, n-C16:1) => 2-Acyl-sn-glycero-3-phosphoglycerol (n-C16:1) + H+ + Hexadecenoate (n-C16:1)  (periplasm)

72. Phosphatidylglycerol phosphate phosphatase (periplasm, n-C18:0), EC 3.1.3.27
   H2O + Phosphatidylglycerophosphate (dioctadecanoyl, n-C18:0) => Phosphatidylglycerol (dioctadecanoyl, n-C18:0) + Phosphate  (periplasm)

73. Cardiolipin synthase (periplasmic, n-C18:0)
   2 Phosphatidylglycerol (dioctadecanoyl, n-C18:0) <=> Cardiolipin (tetraoctadecanoyl, n-C18:0) + Glycerol  (periplasm)

74. Cardiolipin hydrolase (periplasm, n-C18:0)
   Cardiolipin (tetraoctadecanoyl, n-C18:0) + H2O => H+ + 1,2-dioctadecanoyl-sn-glycerol 3-phosphate + Phosphatidylglycerol (dioctadecanoyl, n-C18:0)  (periplasm)

75. Phosphatidate phosphatase (periplasmic, n-C18:0)
   H2O + 1,2-dioctadecanoyl-sn-glycerol 3-phosphate => 1,2-Diacyl-sn-glycerol (dioctadecanoyl, n-C18:0) + Phosphate  (periplasm)

76. Phospholipase A1 (phosphatidylglycerol, n-C18:0) (periplasm)
   H2O + Phosphatidylglycerol (dioctadecanoyl, n-C18:0) => 2-Acyl-sn-glycero-3-phosphoglycerol (n-C18:0) + H+ + Octadecanoate (n-C18:0)  (periplasm)

77. Phosphatidylglycerol phosphate phosphatase (periplasm, n-C18:1), EC 3.1.3.27
   H2O + Phosphatidylglycerophosphate (dioctadec-11-enoyl, n-C18:1) => Phosphatidylglycerol (dioctadec-11-enoyl, n-C18:1) + Phosphate  (periplasm)

78. Phospholipase A1 (phosphatidylglycerol, n-C18:1) (periplasm)
   H2O + Phosphatidylglycerol (dioctadec-11-enoyl, n-C18:1) => 2-Acyl-sn-glycero-3-phosphoglycerol (n-C18:1) + H+ + Octadecenoate (n-C18:1)  (periplasm)

79. Phospholipase A1 (phosphatidylethanolamine, n-C12:0) (periplasm)
   H2O + Phosphatidylethanolamine (didodecanoyl, n-C12:0) => 2-Acyl-sn-glycero-3-phosphoethanolamine (n-C12:0) + Dodecanoate (n-C12:0) + H+  (periplasm)

80. Phospholipase A1 (phosphatidylethanolamine, n-C14:0) (periplasm)
   H2O + Phosphatidylethanolamine (ditetradecanoyl, n-C14:0) => 2-Acyl-sn-glycero-3-phosphoethanolamine (n-C14:0) + H+ + Tetradecanoate (n-C14:0)  (periplasm)

81. Phospholipase A1 (phosphatidylethanolamine, n-C14:1) (periplasm)
   H2O + Phosphatidylethanolamine (ditetradec-7-enoyl, n-C14:1) => 2-Acyl-sn-glycero-3-phosphoethanolamine (n-C14:1) + H+ + Tetradecenoate (n-C14:1)  (periplasm)

82. Phospholipase A1 (phosphatidylethanolamine, n-C16:0) (periplasm), EC 3.1.1.32
   H2O + Phosphatidylethanolamine (dihexadecanoyl, n-C16:0) => 2-Acyl-sn-glycero-3-phosphoethanolamine (n-C16:0) + H+ + Hexadecanoate (n-C16:0)  (periplasm)

83. Phospholipase A1 (phosphatidylethanolamine, n-C16:1) (periplasm)
   H2O + Phosphatidylethanolamine (dihexadec-9enoyl, n-C16:1) => 2-Acyl-sn-glycero-3-phosphoethanolamine (n-C16:1) + H+ + Hexadecenoate (n-C16:1)  (periplasm)

84. Phospholipase A1 (phosphatidylethanolamine, n-C18:0) (periplasm), EC 3.1.1.32
   H2O + Phosphatidylethanolamine (dioctadecanoyl, n-C18:0) => 2-Acyl-sn-glycero-3-phosphoethanolamine (n-C18:0) + H+ + Octadecanoate (n-C18:0)  (periplasm)

85. Phospholipase A1 (phosphatidylethanolamine, n-C18:1) (periplasm)
   H2O + Phosphatidylethanolamine (dioctadec-11-enoyl, n-C18:1) => 2-Acyl-sn-glycero-3-phosphoethanolamine (n-C18:1) + H+ + Octadecenoate (n-C18:1)  (periplasm)

86. Phospholipase A1 (phosphatidylglycerol, n-C14:1) (periplasm)
   H2O + Phosphatidylglycerol (ditetradec-7-enoyl, n-C14:1) => 2-Acyl-sn-glycero-3-phosphoglycerol (n-C14:1) + H+ + Tetradecenoate (n-C14:1)  (periplasm)

87. Phospholipase A1 (phosphatidylglycerol, n-C16:0) (periplasm)
   H2O + Phosphatidylglycerol (dihexadecanoyl, n-C16:0) => 2-Acyl-sn-glycero-3-phosphoglycerol (n-C16:0) + H+ + Hexadecanoate (n-C16:0)  (periplasm)

88. Sulfite reductase
   5 H+ + 3 NADH + Sulfite => 3 H2O + Hydrogen sulfide + 3 NAD+  (cytosol)

Subsystem: Glycerophospholipid metabolism